Gluconeogenesis in Pseudodesulfovibrio aespoeensis Aspo-2

Genome GCF_000176915.2 (Thermodesulfobacteriota); 3 of 6 orthologous groups present.

- PpsA, Phosphoenolpyruvate synthase/pyruvate phosphate dikinase (COG0574; EC 2.7.9.1;EC 2.7.9.2): DAES_RS00590 (WP_013513083.1, 860 aa), DAES_RS00635 (WP_013513092.1, 868 aa), DAES_RS05060 (WP_083808636.1, 878 aa), DAES_RS05980 (WP_013514138.1, 819 aa), DAES_RS08420 (WP_013514607.1, 1196 aa)
- Fbp, Fructose-1,6-bisphosphatase (COG0158; EC 3.1.3.11): DAES_RS09160 (WP_013514753.1, 343 aa)
- SuhB, Archaeal fructose-1,6-bisphosphatase (COG0483; EC 3.1.3.11): DAES_RS07845 (WP_013514501.1, 263 aa)
Not found in this genome: PckA (COG1866), PckG (COG1274), FbpC (COG3855)
